# LRRC4B
Organism: Ovis aries

Ligands in cell-cell communication lists:
PTPRD: listed by ConnectomeDB2025; inferred from the human pair; PMID 23345436
PTPRF: listed by ConnectomeDB2025; inferred from the human pair; PMID 20139422, 23345436
PTPRS: listed by ConnectomeDB2025; inferred from the human pair; PMID 20139422, 23345436